Lipopolysaccharide biosynthesis in Pseudodesulfovibrio aespoeensis Aspo-2

Class: Bacterial outer membrane biogenesis. Proteins placed by automatic annotation (unreviewed entries).

Member: 3-deoxy-8-phosphooctulonate synthase (EC 2.5.1.55). Genes: kdsA (Daes_1470, E6VWI3)
  D-arabinose 5-phosphate + phosphoenolpyruvate + H2O = 3-deoxy-alpha-D-manno-2-octulosonate-8-phosphate + phosphate [RHEA:14053]
Member: 3-deoxy-manno-octulosonate cytidylyltransferase (EC 2.7.7.38). Genes: kdsB (Daes_2278, E6VTC5)
  3-deoxy-alpha-D-manno-oct-2-ulosonate + CTP = CMP-3-deoxy-beta-D-manno-octulosonate + diphosphate [RHEA:23448]
